Organism: Alginatibacterium sediminis. Proteins placed by automatic annotation (unreviewed entries).

Sub-pathway: L-serine from 3-phospho-D-glycerate
Step 1 of 3: phosphoglycerate dehydrogenase (EC 1.1.1.95); 2-oxoglutarate reductase (EC 1.1.1.399). Genes: DBZ36_20365 (A0A420E5M1), DBZ36_09950 (A0A420EDG1)
  (2R)-3-phosphoglycerate + NAD(+) = 3-phosphooxypyruvate + NADH + H(+) [RHEA:12641]
  (R)-2-hydroxyglutarate + NAD(+) = 2-oxoglutarate + NADH + H(+) [RHEA:49612]
Step 2 of 3: phosphoserine transaminase (EC 2.6.1.52). Genes: DBZ36_09955 (A0A420EDI5)
  O-phospho-L-serine + 2-oxoglutarate = 3-phosphooxypyruvate + L-glutamate [RHEA:14329]
Step 2 of 3: phosphoserine transaminase (EC 2.6.1.52). Genes: serC (DBZ36_03150, A0A420EFL2)
  O-phospho-L-serine + 2-oxoglutarate = 3-phosphooxypyruvate + L-glutamate [RHEA:14329]
  4-(phosphooxy)-L-threonine + 2-oxoglutarate = (R)-3-hydroxy-2-oxo-4-phosphooxybutanoate + L-glutamate [RHEA:16573]
Step 3 of 3: phosphoserine phosphatase (EC 3.1.3.3). Genes: serB (DBZ36_15230, A0A420E8J8)
  O-phospho-L-serine + H2O = L-serine + phosphate [RHEA:21208]
  O-phospho-D-serine + H2O = D-serine + phosphate [RHEA:24873]

Pathway: L-serine biosynthesis (amino-acid biosynthesis) in Alginatibacterium sediminis.
